MapMan bin: Chromatin organisation > DNA methylation > RNA-directed DNA methylation (RdDM) pathway
Species: Cucumis sativus L.
Database: MapMan bin assignment (PLAZA 5.0)
Identifier: 12.5.1
Parent bin: Chromatin organisation > DNA methylation
Child terms with annotated genes: Chromatin organisation > DNA methylation > RNA-directed DNA methylation (RdDM) pathway > methyl-DNA-binding factor (SUVH2/9) (1); Chromatin organisation > DNA methylation > RNA-directed DNA methylation (RdDM) pathway > RDR2-polymerase accessory protein (CLSY1/2) (1); Chromatin organisation > DNA methylation > RNA-directed DNA methylation (RdDM) pathway > de novo DNA methylase (DRM) (1); Chromatin organisation > DNA methylation > RNA-directed DNA methylation (RdDM) pathway > ribonuclease (RTL2) (2); Chromatin organisation > DNA methylation > RNA-directed DNA methylation (RdDM) pathway > siRNA-integrating factor (AGO) (2); Chromatin organisation > DNA methylation > RNA-directed DNA methylation (RdDM) pathway > DNA methylation accessory complex (DDR) (5); Chromatin organisation > DNA methylation > RNA-directed DNA methylation (RdDM) pathway > non-canonical RdDM pathway (2); Chromatin organisation > DNA methylation > RNA-directed DNA methylation (RdDM) pathway > downstream SUVH-DNAJ methylation reader complex (3); Chromatin organisation > DNA methylation > RNA-directed DNA methylation (RdDM) pathway > auxiliary factor (MORC) (4); Chromatin organisation > DNA methylation > RNA-directed DNA methylation (RdDM) pathway > stabilization factor (SGS3) (1); Chromatin organisation > DNA methylation > RNA-directed DNA methylation (RdDM) pathway > regulatory protein (IDN/IDP) (3); Chromatin organisation > DNA methylation > RNA-directed DNA methylation (RdDM) pathway > RNA polymerase-V auxiliary factor (KTF1/SPT5L) (1); Chromatin organisation > DNA methylation > RNA-directed DNA methylation (RdDM) pathway > RNA polymerase-IV/V auxiliary factor (RDM4) (1); Chromatin organisation > DNA methylation > RNA-directed DNA methylation (RdDM) pathway > RNA polymerase-IV-positioning factor (SHH) (2); Chromatin organisation > DNA methylation > RNA-directed DNA methylation (RdDM) pathway > endoribonuclease (DCL3) (1); Chromatin organisation > DNA methylation > RNA-directed DNA methylation (RdDM) pathway > ssRNA polymerase (RDR2) (1)

Chromatin organisation > DNA methylation > RNA-directed DNA methylation (RdDM) pathway > methyl-DNA-binding factor (SUVH2/9) (1):
CsaV3_3G011580

Chromatin organisation > DNA methylation > RNA-directed DNA methylation (RdDM) pathway > RDR2-polymerase accessory protein (CLSY1/2) (1):
CsaV3_5G010570

Chromatin organisation > DNA methylation > RNA-directed DNA methylation (RdDM) pathway > de novo DNA methylase (DRM) (1):
- CsaV3_3G042610

Chromatin organisation > DNA methylation > RNA-directed DNA methylation (RdDM) pathway > ribonuclease (RTL2) (2):
CsaV3_3G004950, CsaV3_4G013380

Chromatin organisation > DNA methylation > RNA-directed DNA methylation (RdDM) pathway > siRNA-integrating factor (AGO) (2):
CsaV3_4G017350, CsaV3_6G037800

Chromatin organisation > DNA methylation > RNA-directed DNA methylation (RdDM) pathway > DNA methylation accessory complex (DDR) (5):
- CsaV3_1G033480
- CsaV3_2G015070
- CsaV3_3G013040
- CsaV3_3G019830
- CsaV3_5G000480

Chromatin organisation > DNA methylation > RNA-directed DNA methylation (RdDM) pathway > non-canonical RdDM pathway (2):
CsaV3_4G005330, CsaV3_7G000340

Chromatin organisation > DNA methylation > RNA-directed DNA methylation (RdDM) pathway > downstream SUVH-DNAJ methylation reader complex (3):
- CsaV3_7G006920
- CsaV3_3G047970
- CsaV3_4G031740

Chromatin organisation > DNA methylation > RNA-directed DNA methylation (RdDM) pathway > auxiliary factor (MORC) (4):
- CsaV3_1G001400
- CsaV3_1G000340
- CsaV3_4G002220
- CsaV3_4G005370

Chromatin organisation > DNA methylation > RNA-directed DNA methylation (RdDM) pathway > stabilization factor (SGS3) (1):
- CsaV3_2G019630

Chromatin organisation > DNA methylation > RNA-directed DNA methylation (RdDM) pathway > regulatory protein (IDN/IDP) (3):
CsaV3_7G025070, CsaV3_1G034300, CsaV3_5G008130

Chromatin organisation > DNA methylation > RNA-directed DNA methylation (RdDM) pathway > RNA polymerase-V auxiliary factor (KTF1/SPT5L) (1):
CsaV3_2G021080

Chromatin organisation > DNA methylation > RNA-directed DNA methylation (RdDM) pathway > RNA polymerase-IV/V auxiliary factor (RDM4) (1):
CsaV3_7G022840

Chromatin organisation > DNA methylation > RNA-directed DNA methylation (RdDM) pathway > RNA polymerase-IV-positioning factor (SHH) (2):
- CsaV3_3G019600
- CsaV3_7G035340

Chromatin organisation > DNA methylation > RNA-directed DNA methylation (RdDM) pathway > endoribonuclease (DCL3) (1):
- CsaV3_6G031860

Chromatin organisation > DNA methylation > RNA-directed DNA methylation (RdDM) pathway > ssRNA polymerase (RDR2) (1):
CsaV3_1G001660
